A KEGG organism pathway
Organism: Blastococcus sp. PRF04-17 (Prokaryotes > Bacteria > Actinomycetota > Blastococcus)
Genes are placed on KEGG's reference pathway by orthology. The organism may not use every step.

Genes
  MVA48_20490: ATP-dependent helicase [K03657; EC 5.6.2.4]
  MVA48_20545: ATP-dependent DNA helicase UvrD2 [K03657; EC 5.6.2.4]
  xseA (MVA48_11435): exodeoxyribonuclease VII large subunit [K03601; EC 3.1.11.6]
  MVA48_11440: exodeoxyribonuclease VII small subunit [K03602; EC 3.1.11.6]
  MVA48_04650: single-stranded DNA-binding protein [K03111]
  MVA48_16530: single-stranded DNA-binding protein [K03111]
  dnaE (MVA48_05880): DNA polymerase III subunit alpha [K02337; EC 2.7.7.7]
  dnaN (MVA48_16355): DNA polymerase III subunit beta [K02338; EC 2.7.7.7]
  MVA48_13995: DNA polymerase III subunit gamma and tau [K02343; EC 2.7.7.7]
  MVA48_08145: DNA polymerase III subunit delta [K02340; EC 2.7.7.7]
  MVA48_13480: DNA polymerase III subunit delta' [K02341; EC 2.7.7.7]
  MVA48_06475: DEDD exonuclease domain-containing protein [K02342; EC 2.7.7.7]
  ligA (MVA48_21345): NAD-dependent DNA ligase LigA [K01972; EC 6.5.1.2]

This pathway is Mismatch repair - Blastococcus sp. PRF04-17.
KEGG pathway blap03430
Class: Genetic Information Processing > Replication and repair
